Mucin type O-glycan biosynthesis - Dryobates pubescens (Downy woodpecker)
KEGG pathway dpub00512
Organism: Dryobates pubescens (Downy woodpecker) (Eukaryotes > Animals > Birds > other Telluraves)
Genes are placed on KEGG's reference pathway by orthology. The organism may not use every step.
Class: Metabolism > Glycan biosynthesis and metabolism

O-glycans are a class of glycans that modify serine or threonine residues of proteins. Biosynthesis of O-glycans starts from the transfer of N-acetylgalactosamine (GalNAc) to serine or threonine. The first GalNAc may be extended with sugars including galactose, N-acetylglucosamine, fucose, or sialic acid, but not mannose, glucose, or xylose. Depending on the sugars added, there are four common O-glycan core structures, cores 1 through 4, and an additional four, cores 5 though 8. Mucins are highly O-glycosylated glycoproteins ubiquitous in mucous secretions on cell surfaces and in body fluids. Mucin O-glycans can be branched, and many sugars or groups of sugars are antigenic. Important modifications of mucin O-glycans include O-acetylation of sialic acid and O-sulfation of galactose and N-acetylglucosamine.

O-glycan biosynthesis, mucin type core (module M00056, partly present):
1. [Protein]-L-serine + UDP-N-acetyl-D-galactosamine => Tn antigen. UDP-N-acetyl-D-galactosamine + [Protein]-L-serine <=> UDP + Tn antigen (R05907, EC 2.4.1.41). Catalysed by polypeptide N-acetylgalactosaminyltransferase: GALNT18 (104296671), GALNT13 (104296939), GALNT5 (104296950), GALNT11 (104297837), GALNT15 (104299077), GALNT17 (104300228), GALNT16 (104300349), GALNTL6 (104300508), GALNT7 (104300515), 104302121, GALNT10 (104303968), GALNT4 (104305172), GALNT14 (104305180), GALNT2 (104305457), GALNT12 (104305819), GALNT1 (104306956), GALNT8 (104308648), GALNT3 (104309248), GALNT9 (104309667).
2. Tn antigen => Thomsen-Friedenreich antigen. UDP-D-galactose + Tn antigen <=> UDP + Thomsen-Friedenreich antigen (R05908, EC 2.4.1.122). Catalysed by glycoprotein-N-acetylgalactosamine 3-beta-galactosyltransferase: C1GALT1 (104303166); C1GALT1-specific chaperone 1: C1GALT1C1 (104301194).
3. Thomsen-Friedenreich antigen => (Gal)1 (GalNAc)1 (GlcNAc)1 (Ser/Thr)1. UDP-N-acetyl-D-glucosamine + Thomsen-Friedenreich antigen <=> UDP + G00025 (R05912, EC 2.4.1.102). Catalysed by beta-1,3-galactosyl-O-glycosyl-glycoprotein beta-1,6-N-acetylglucosaminyltransferase: GCNT1 (104298551); N-acetylglucosaminyltransferase 3, mucin type: GCNT3 (104309919); beta-1,6-N-acetylglucosaminyltransferase 4: GCNT4 (104299689).
4. From the product of step 1: Tn antigen => (GalNAc)1 (GlcNAc)1 (Ser/Thr)1. Reaction R05909. No gene is listed for this step.
5. (GalNAc)1 (GlcNAc)1 (Ser/Thr)1 => (GalNAc)1 (GlcNAc)2 (Ser/Thr)1. UDP-N-acetyl-D-glucosamine + G00028 <=> UDP + G00029 (R05915, EC 2.4.1.148). Catalysed by N-acetylglucosaminyltransferase 3, mucin type: GCNT3.
6. From the product of step 1: Tn antigen => (GalNAc)1 (GlcNAc)1 (Ser/Thr)1. UDP-N-acetyl-D-glucosamine + Tn antigen <=> UDP + G00031 (R05910, EC 2.4.1.102). Catalysed by beta-1,3-galactosyl-O-glycosyl-glycoprotein beta-1,6-N-acetylglucosaminyltransferase: GCNT1.

Further reactions:
* Tn antigen => Sialyl-Tn antigen. CMP-N-acetylneuraminate + Tn antigen <=> CMP + Sialyl-Tn antigen (R05911, EC 2.4.3.3). Catalysed by alpha-N-acetylgalactosaminide alpha-2,6-sialyltransferase (sialyltransferase 7A): ST6GALNAC1 (104298008).
* Thomsen-Friedenreich antigen => Sialyl T antigen. CMP-N-acetylneuraminate + Thomsen-Friedenreich antigen <=> CMP + Sialyl T antigen (R05913, EC 2.4.3.4). Catalysed by beta-galactoside alpha-2,3-sialyltransferase (sialyltransferase 4A): ST3GAL1 (104301555); beta-galactoside alpha-2,3-sialyltransferase (sialyltransferase 4B): ST3GAL2 (104305083).
* Sialyl T antigen => (Gal)1 (GalNAc)1 (Neu5Ac)2 (Ser/Thr)1. CMP-N-acetylneuraminate + Sialyl T antigen <=> CMP + G00027 (R05914, EC 2.4.3.3, 2.4.3.7). Catalysed by N-acetylgalactosaminide alpha-2,6-sialyltransferase (sialyltransferase 7C): ST6GALNAC3 (104304609); N-acetylgalactosaminide alpha-2,6-sialyltransferase (sialyltransferase 7D): ST6GALNAC4 (104306524); alpha-N-acetylgalactosaminide alpha-2,6-sialyltransferase (sialyltransferase 7A): ST6GALNAC1; alpha-N-acetylgalactosaminide alpha-2,6-sialyltransferase (sialyltransferase 7B): ST6GALNAC2 (104297906).
* Thomsen-Friedenreich antigen => (Gal)1 (GalNAc)1 (Neu5Ac)1 (Ser/Thr)1. CMP-N-acetylneuraminate + Thomsen-Friedenreich antigen <=> CMP + G10794 (R12704, EC 2.4.3.3). Catalysed by alpha-N-acetylgalactosaminide alpha-2,6-sialyltransferase (sialyltransferase 7A): ST6GALNAC1; alpha-N-acetylgalactosaminide alpha-2,6-sialyltransferase (sialyltransferase 7B): ST6GALNAC2.
* (GalNAc)1 (GlcNAc)1 (Ser/Thr)1 => (Gal)1 (GalNAc)1 (GlcNAc)1 (Ser/Thr)1. UDP-D-galactose + G00031 <=> UDP + G00032 (R07628, EC 2.4.1.-). Catalysed by beta-1,4-galactosyltransferase 5: B4GALT5 (104302701).
